Organism: Acer truncatum
Source: MapMan bin assignment (PLAZA 5.0)

Genes assigned to this bin (1):
- Atru.chr2.1140

MapMan bin: Protein modification > glycosylation > O-linked glycosylation > serine/threonine O-linked glycosylation > N-acetylglucosamine transferase (SEC)
Identifier: 18.1.2.2.2
Parent bin: Protein modification > glycosylation > O-linked glycosylation > serine/threonine O-linked glycosylation
